Fatty acid beta-oxidation in Manihot esculenta

Class: Lipid metabolism. Proteins placed by automatic annotation (unreviewed entries).

Member: enoyl-CoA hydratase (EC 4.2.1.17); 3-hydroxybutyryl-CoA epimerase (EC 5.1.2.3); Delta(3)-Delta(2)-enoyl-CoA isomerase (EC 5.3.3.8). Genes: MANES_16G113900v8 (A0A2C9UCP4), MANES_03G022900v8 (A0A2C9W3U7), MANES_03G197400v8 (A0A2C9W9A5)
  a (3S)-3-hydroxyacyl-CoA = a (2E)-enoyl-CoA + H2O [RHEA:16105]
  a 4-saturated-(3S)-3-hydroxyacyl-CoA = a (3E)-enoyl-CoA + H2O [RHEA:20724]
  (3S)-3-hydroxybutanoyl-CoA = (3R)-3-hydroxybutanoyl-CoA [RHEA:21760]
  a (3E)-enoyl-CoA = a 4-saturated (2E)-enoyl-CoA [RHEA:45228]
  a (3Z)-enoyl-CoA = a 4-saturated (2E)-enoyl-CoA [RHEA:45900]
Other members. Genes: MANES_12G006600v8 (A0A2C9USE2)
